Toluene degradation - Amycolatopsis methanolica
KEGG pathway amq00623
Organism: Amycolatopsis methanolica (Prokaryotes > Bacteria > Actinomycetota > Amycolatopsis)
Projected from a reference pathway through KEGG orthologs, so not all of it need apply to this organism.
Class: Metabolism > Xenobiotics biodegradation and metabolism

Toluene degradation, toluene => benzoate (module M00538, partly present)
1) Toluene => Benzyl alcohol. Benzyl alcohol + 2 Oxidized ferredoxin + H2O <=> Toluene + Oxygen + 2 Reduced ferredoxin + 2 H+ (R02550, EC 1.14.13.-). Catalysed by toluene monooxygenase system protein A: AMETH_6110; toluene monooxygenase system protein B: AMETH_6109; toluene monooxygenase system ferredoxin subunit: AMETH_6106; toluene monooxygenase system protein D: AMETH_6108; toluene monooxygenase system protein E: AMETH_6107.
2) Benzyl alcohol => Benzaldehyde. Reaction R01763. No gene is listed for this step.
3) Benzaldehyde => Benzoate. Benzaldehyde + NAD+ + H2O <=> Benzoate + NADH + H+ (R01419, EC 1.2.1.28). Catalysed by benzaldehyde dehydrogenase (NAD): xylC (AMETH_4192).

Further reactions
* Benzylsuccinate => Benzylsuccinyl-CoA. Benzylsuccinate + Succinyl-CoA <=> Benzylsuccinyl-CoA + Succinate (R05588, EC 2.8.3.15). Catalysed by benzylsuccinate CoA-transferase BbsE subunit: AMETH_4629; benzylsuccinate CoA-transferase BbsF subunit: AMETH_4630.
* E-Phenylitaconyl-CoA => (2S)-[(R)-Hydroxy(phenyl)methyl]succinyl-CoA. E-Phenylitaconyl-CoA + H2O <=> (2S)-[(R)-Hydroxy(phenyl)methyl]succinyl-CoA (R05599, EC 4.2.1.180). Catalysed by (E)-benzylidenesuccinyl-CoA hydratase: paaG (AMETH_4631).
* Toluene => 3-Cresol. Toluene + Oxygen + NADPH + H+ <=> 3-Cresol + NADP+ + H2O (R03562, EC 1.14.13.-). Catalysed by toluene monooxygenase system protein A: AMETH_6110; toluene monooxygenase system protein B: AMETH_6109; toluene monooxygenase system ferredoxin subunit: AMETH_6106; toluene monooxygenase system protein D: AMETH_6108; toluene monooxygenase system protein E: AMETH_6107.
* 3-Hydroxybenzaldehyde => 3-Hydroxybenzoate. 3-Hydroxybenzaldehyde + NAD+ + H2O <=> 3-Hydroxybenzoate + NADH + H+ (R07667, EC 1.2.1.28). Catalysed by benzaldehyde dehydrogenase (NAD): xylC.
* Toluene => 4-Cresol. Toluene + NADH + H+ + Oxygen <=> 4-Cresol + NAD+ + H2O (R05666, EC 1.14.13.236). Catalysed by toluene monooxygenase system protein A: AMETH_6110; toluene monooxygenase system protein B: AMETH_6109; toluene monooxygenase system ferredoxin subunit: AMETH_6106; toluene monooxygenase system protein D: AMETH_6108; toluene monooxygenase system protein E: AMETH_6107.
* 4-Hydroxybenzaldehyde => 4-Hydroxybenzoate. 4-Hydroxybenzaldehyde + NAD+ + H2O <=> 4-Hydroxybenzoate + NADH + H+ (R01293, EC 1.2.1.28). Catalysed by benzaldehyde dehydrogenase (NAD): xylC.
* 4-Methylcatechol => 3-Methyl-cis,cis-hexadienedioate. 4-Methylcatechol + Oxygen <=> 3-Methyl-cis,cis-hexadienedioate (R05299, EC 1.13.11.1). Catalysed by catechol 1,2-dioxygenase: catA (AMETH_2175).
* 3-Methyl-cis,cis-hexadienedioate => 4-Methylmuconolactone. 4-Methylmuconolactone <=> 3-Methyl-cis,cis-hexadienedioate (R05300, EC 5.5.1.1). Catalysed by muconate cycloisomerase: menC (AMETH_6116).
* 3-Methyl-cis,cis-hexadienedioate <=> 3-Methylmuconolactone (R09229, EC 5.5.1.1). Catalysed by muconate cycloisomerase: menC.
* 3-Chloro-2-methyldienelactone => 3-Chloro-2-methylmaleylacetate. 3-Chloro-2-methyldienelactone + H2O <=> 3-Chloro-2-methylmaleylacetate (R09220, EC 3.1.1.45). Catalysed by carboxymethylenebutenolidase: AMETH_0288, AMETH_1162, AMETH_2410, AMETH_6735, AMETH_6790.
* 2-Chloro-5-methyl-cis-dienelactone => 2-Chloro-5-methylmaleylacetate. 2-Chloro-5-methyl-cis-dienelactone + H2O <=> 2-Chloro-5-methylmaleylacetate (R09222, EC 3.1.1.45). Catalysed by carboxymethylenebutenolidase: AMETH_0288, AMETH_1162, AMETH_2410, AMETH_6735, AMETH_6790.
* 2-Chloro-5-methylmaleylacetate => 5-Methylmaleylacetate. 2-Chloro-5-methylmaleylacetate + NADH + H+ <=> 5-Methylmaleylacetate + NAD+ + Hydrochloric acid (R09223, EC 1.3.1.32). Catalysed by maleylacetate reductase: AMETH_1295.
* 5-Methylmaleylacetate => 2-Methyl-3-oxoadipate. 5-Methylmaleylacetate + NADH + H+ <=> 2-Methyl-3-oxoadipate + NAD+ (R09224, EC 1.3.1.32). Catalysed by maleylacetate reductase: AMETH_1295.
